Organism: Gallus gallus

Ligands in cell-cell communication lists:
S100A10 (Protein S100-A10): listed by ConnectomeDB2025; inferred from the human pair; PMID 19847291

Receptor: CFTR